RNA processing > organelle machinery > RNA modification > C-to-U RNA editing > PPR-type RNA editing factor activities > RNA editing factor (OTP85)
Calamus simplicifolius, MapMan bin assignment (PLAZA 5.0)

Identifier: 16.11.3.3.4.50
Parent bin: RNA processing > organelle machinery > RNA modification > C-to-U RNA editing > PPR-type RNA editing factor activities

Genes assigned to this bin (1):
- CALSI_Maker00023378
